Peroxisome - yeast - Lodderomyces elongisporus
KEGG pathway lel04149
Organism: Lodderomyces elongisporus (Eukaryotes > Fungi > Ascomycetes > Pichiomycetes)
Genes are placed on KEGG's reference pathway by orthology. The organism may not use every step.
Class: Cellular Processes > Transport and catabolism

## Genes
* SSH1 (PVL30_001708): Protein transport protein ssh1 [K10956]
* SEC61 (PVL30_003784): translocon subunit [K10956]
* SBH1 (PVL30_000176): Arf guanine nucleotide exchange factor sbh1 [K09481]
* SSS1 (PVL30_003825): Sec61p translocation complex subunit [K07342]
* GET3 (PVL30_001491): Golgi to ER traffic-protein [K01551; EC 7.3.2.7, 7.3.-.-]
* PVL30_003731: uncharacterized protein [K28906]
* PEX29 (PVL30_004609): Peroxisome size and maintenance regulator [K28906]
* PVL30_001030: uncharacterized protein [K28907]
* PVL30_001152: uncharacterized protein [K28907]
* PVL30_004430: uncharacterized protein [K28992]
* PEX3 (PVL30_000815): peroxin [K13336]
* PEX19 (PVL30_002596): Peroxisome chaperone and import receptor [K13337]
* PEX5 (PVL30_004051): Peroxisomal membrane signal receptor PTS1 [K13342]
* PEX7 (PVL30_003720): peroxisomal targeting signal 2 receptor [K13341]
* PVL30_003938: uncharacterized protein [K28910]
* PVL30_003423: uncharacterized protein [K28902]
* PEX14 (PVL30_002740): peroxisomal membrane protein pex14 [K13343]
* PEX13 (PVL30_002428): Peroxisomal membrane protein PAS20 [K13344]
* PVL30_001972: uncharacterized protein [K28901]
* PEX2 (PVL30_000615): peroxisome assembly protein (Peroxin-2) [K06664; EC 2.3.2.27, 2.3.2.36]
* PEX10 (PVL30_004046): peroxisome biogenesis factor 10 [K13346; EC 2.3.2.27]
* PEX12 (PVL30_001129): ubiquitin-protein ligase peroxin 12 [K13345]
* PVL30_004905: uncharacterized protein [K10689; EC 2.3.2.23]
* PEX22 (PVL30_001880): peroxisome assembly protein 22 [K28904]
* PEX1 (PVL30_005111): Peroxisome biosynthesis protein pex1 [K13338; EC 3.6.4.-]
* PEX6 (PVL30_000736): peroxisomal assembly protein [K13339; EC 3.6.4.-]
* PEX11 (PVL30_005605): Peroxisomal membrane protein PMP27 [K13352]
* PEX25 (PVL30_005523): peroxin [K28905]
* FIS1 (PVL30_004973): mitochondrial membrane protein [K17969]
* DNM1 (PVL30_002270): Dynamin-GTPase protein [K17065; EC 3.6.5.5]
* PVL30_002747: uncharacterized protein [K28994]
* INP1 (PVL30_005191): Perioxisome inheritance [K28995]
* FZO1 (PVL30_004110): mitofusin [K06030; EC 3.6.5.-]
* MDM34 (PVL30_001017): ERMES complex subunit [K17775]
* FAA2_1 (PVL30_002080): medium-chain fatty acid-CoA ligase faa2 [K01897; EC 6.2.1.3]
* FAA2_2 (PVL30_002081): medium-chain fatty acid-CoA ligase faa2 [K01897; EC 6.2.1.3]
* FAA4 (PVL30_002376): long-chain fatty acid-CoA ligase [K01897; EC 6.2.1.3]
* FAA2_3 (PVL30_003615): medium-chain fatty acid-CoA ligase faa2 [K01897; EC 6.2.1.3]
* FAA2_4 (PVL30_005171): medium-chain fatty acid-CoA ligase faa2 [K01897; EC 6.2.1.3]
* FAA2_5 (PVL30_005172): medium-chain fatty acid-CoA ligase faa2 [K01897; EC 6.2.1.3]
* POX1_1 (PVL30_003749): fatty-acyl coenzyme A oxidase [K00232; EC 1.3.3.6]
* POX1_2 (PVL30_003758): fatty-acyl coenzyme A oxidase [K00232; EC 1.3.3.6]
* FOX2 (PVL30_002238): bifunctional hydroxyacyl-CoA dehydrogenase/enoyl-CoA hydratase fox2 [K14729; EC 4.2.1.-, 1.1.1.-]
* POT1 (PVL30_000005): 3-ketoacyl-CoA thiolase B, peroxisomal [K07513; EC 2.3.1.16]
* PVL30_001210: uncharacterized protein [K07513; EC 2.3.1.16]
* FOX3 (PVL30_002221): 3-ketoacyl-CoA thiolase A, peroxisomal [K07513; EC 2.3.1.16]
* CAT1 (PVL30_000883): catalase A [K03781; EC 1.11.1.6]
* ECI1 (PVL30_002576): dodecenoyl-CoA isomerase [K13239; EC 5.3.3.8]
* SPS19_1 (PVL30_001606): peroxisomal 2 4-dienoyl-CoA reductase sps19 [K13237; EC 1.3.1.124]
* SPS19_2 (PVL30_003969): peroxisomal 2 4-dienoyl-CoA reductase sps19 [K13237; EC 1.3.1.124]
* YAT1 (PVL30_001302): carnitine O-acetyltransferase yat1 [K00624; EC 2.3.1.7]
* PVL30_001984: uncharacterized protein [K00624; EC 2.3.1.7]
* CAT2 (PVL30_004072): Carnitine O-acetyltransferase mitochondrial [K00624; EC 2.3.1.7]
* IDP2 (PVL30_000090): NADP-dependent isocitrate dehydrogenase [K00031; EC 1.1.1.42]
* IDP1 (PVL30_000940): Isocitrate dehydrogenase [NADP], mitochondrial precursor (Oxalosuccinate decarboxylase) [K00031; EC 1.1.1.42]
* PVL30_000111: uncharacterized protein [K28996; EC 3.1.1.-]
* FSH1 (PVL30_003794): dihydrofolate reductase [K28998; EC 3.1.1.1]
* FSH3 (PVL30_004874): Family of serine hydrolases 3 [K28998; EC 3.1.1.1]
* CIT1 (PVL30_000273): citrate (Si)-synthase [K01647; EC 2.3.3.1]
* MDH1_1 (PVL30_000455): Malate dehydrogenase, cytoplasmic [K00026; EC 1.1.1.37]
* MDH2 (PVL30_003468): malate DEHYDROGENASE, NAD-dependent [K00026; EC 1.1.1.37]
* MDH1_3 (PVL30_003921): Malate dehydrogenase, cytoplasmic [K00026; EC 1.1.1.37]
* MLS1 (PVL30_000482): malate synthase 1 [K01638; EC 2.3.3.9]
* AAT2 (PVL30_002561): Aspartate aminotransferase, cytoplasmic [K14454; EC 2.6.1.1]
* LYS4 (PVL30_004416): mitochondrial Homoaconitase [K01705; EC 4.2.1.36]
* BNA4 (PVL30_002302): kynurenine 3-monooxygenase, mitochondrial precursor [K00486; EC 1.14.13.9]
* PVL30_000425: uncharacterized protein [K28999]
* PVL30_000426: uncharacterized protein [K28999]
* MET2_2 (PVL30_001172): homoserine O-acetyltransferase [K01760; EC 4.4.1.13]
* GPD1_1 (PVL30_003233): glycerol-3-phosphate dehydrogenase [K00006; EC 1.1.1.8]
* GPD1_2 (PVL30_005547): glycerol-3-phosphate dehydrogenase [K00006; EC 1.1.1.8]
* GLR1 (PVL30_004642): Glutathione reductase [K00383; EC 1.8.1.7]
* ECM4 (PVL30_000069): S-glutathionyl-(chloro)hydroquinone reductase [K29001; EC 1.8.5.1, 2.5.1.18]
* PNC1 (PVL30_005301): NAD(+) salvage pathway protein [K01440; EC 3.5.1.19]
* RBG1 (PVL30_000549): GTP-binding protein rbg1 [K06944; EC 3.6.5.-]
* RIM20 (PVL30_000657): pH-response regulator protein PalA/rim20 [K12200]
* PXA1 (PVL30_000033): ATP-binding cassette long-chain fatty acid transporter pxa1 [K15628; EC 7.6.2.4]
* PXA2 (PVL30_000438): ATP-binding cassette long-chain fatty acid transporter pxa2 [K15628; EC 7.6.2.4]
* ANT1 (PVL30_000540): ADP/ATP carrier protein [K13354]
* PVL30_003531: uncharacterized protein [K13354]
* FAT1 (PVL30_005436): long-chain fatty acid transporter fat1 [K08745; EC 6.2.1.-]
* MPC1 (PVL30_002047): pyruvate transporter mpc1 [K22138]
* MPC3 (PVL30_002583): Mitochondrial pyruvate carrier subunit [K22139]
* PET9 (PVL30_004556): ADP/ATP carrier protein [K05863]
